Organism: Otolemur garnettii. Proteins placed by automatic annotation (unreviewed entries).

Member: glycine hydroxymethyltransferase (EC 2.1.2.1). Genes: SHMT2 (H0WJH5), SHMT1 (H0X7X8)
  (6R)-5,10-methylene-5,6,7,8-tetrahydrofolate + glycine + H2O = (6S)-5,6,7,8-tetrahydrofolate + L-serine [RHEA:15481]
Member: methylenetetrahydrofolate reductase (NADPH) (EC 1.5.1.53); methylenetetrahydrofolate reductase [NAD(P)H] (EC 1.5.1.20). Genes: MTHFR (H0X153)
  (6S)-5-methyl-5,6,7,8-tetrahydrofolate + NADP(+) = (6R)-5,10-methylene-5,6,7,8-tetrahydrofolate + NADPH + H(+) [RHEA:19817]
Member: formate--tetrahydrofolate ligase (EC 6.3.4.3). Genes: MTHFD1L (H0X4G6)
  (6S)-5,6,7,8-tetrahydrofolate + formate + ATP = (6R)-10-formyltetrahydrofolate + ADP + phosphate [RHEA:20221]
Member: methenyltetrahydrofolate cyclohydrolase (EC 3.5.4.9); formate--tetrahydrofolate ligase (EC 6.3.4.3). Genes: MTHFD1 (H0WRN6)
  (6R)-5,10-methenyltetrahydrofolate + H2O = (6R)-10-formyltetrahydrofolate + H(+) [RHEA:23700]
  (6S)-5,6,7,8-tetrahydrofolate + formate + ATP = (6R)-10-formyltetrahydrofolate + ADP + phosphate [RHEA:20221]

Pathway: tetrahydrofolate interconversion (one-carbon metabolism) in Otolemur garnettii.
